Lipopolysaccharide biosynthesis in Celeribacter baekdonensis B30

Class: Bacterial outer membrane biogenesis. Proteins placed by automatic annotation (unreviewed entries).

Member: 3-deoxy-8-phosphooctulonate synthase (EC 2.5.1.55). Genes: kdsA (B30_09293, K2J9Q9)
  D-arabinose 5-phosphate + phosphoenolpyruvate + H2O = 3-deoxy-alpha-D-manno-2-octulosonate-8-phosphate + phosphate [RHEA:14053]
